One subsystem of EMBL GEMs Pseudoruegeria sabulilitoris GJMS 35, a genome-scale metabolic model of Pseudoruegeria sabulilitoris GJMS 35: 57 reactions and 34 genes.
The model file names no subsystems; reactions are grouped by the subsystem or pathway that their identifiers have in BiGG, VMH, KEGG or MetaCyc, so a group may be only a fragment of its pathway.

1. Acyl-CoA dehydrogenase (butanoyl-CoA), EC 1.3.99.3
   Butanoyl-CoA + FAD <=> Crotonoyl-CoA + FADH2  (cytosol)
   Genes: WP_068308716.1 or WP_068309415.1 or WP_068312319.1

2. 3-hydroxyacyl-CoA dehydratase (3-hydroxybutanoyl-CoA), EC 4.2.1.55
   (S)-3-Hydroxybutanoyl-CoA <=> Crotonoyl-CoA + H2O  (cytosol)
   Genes: WP_068307181.1 or WP_068309997.1 or WP_068311944.1 or WP_068314214.1 or WP_068315121.1 or WP_068317741.1

3. Acyl-CoA dehydrogenase (hexanoyl-CoA), EC 1.3.99.3
   FAD + Hexanoyl-CoA (n-C6:0CoA) <=> FADH2 + Trans-Hex-2-enoyl-CoA  (cytosol)
   Genes: WP_068308716.1 or WP_068309415.1 or WP_068312319.1

4. 3-hydroxyacyl-CoA dehydratase (3-hydroxyhexanoyl-CoA), EC 4.2.1.74
   (S)-3-Hydroxyhexanoyl-CoA <=> H2O + Trans-Hex-2-enoyl-CoA  (cytosol)
   Genes: WP_068307181.1 or WP_068309997.1 or WP_068311944.1 or WP_068314214.1 or WP_068315121.1 or WP_068317741.1

5. Acyl-CoA dehydrogenase (octanoyl-CoA), EC 1.3.99.3
   FAD + Octanoyl-CoA (n-C8:0CoA) <=> FADH2 + Trans-Oct-2-enoyl-CoA  (cytosol)
   Genes: WP_068308716.1 or WP_068309415.1 or WP_068312319.1

6. 3-hydroxyacyl-CoA dehydratase (3-hydroxyoctanoyl-CoA), EC 4.2.1.74
   (S)-3-Hydroxyoctanoyl-CoA <=> H2O + Trans-Oct-2-enoyl-CoA  (cytosol)
   Genes: WP_068307181.1 or WP_068309997.1 or WP_068311944.1 or WP_068314214.1 or WP_068315121.1 or WP_068317741.1

7. Acyl-CoA dehydrogenase (dodecanoyl-CoA), EC 1.3.99.3
   Dodecanoyl-CoA (n-C12:0CoA) + FAD => Trans-Dodec-2-enoyl-CoA + FADH2  (cytosol)
   Genes: WP_068308716.1 or WP_068309415.1 or WP_068312319.1

8. 3-hydroxyacyl-CoA dehydratase (3-hydroxydodecanoyl-CoA), EC 4.2.1.74
   (S)-3-Hydroxydodecanoyl-CoA <=> Trans-Dodec-2-enoyl-CoA + H2O  (cytosol)
   Genes: WP_068307181.1 or WP_068309997.1 or WP_068311944.1 or WP_068314214.1 or WP_068315121.1 or WP_068317741.1

9. Acyl-CoA dehydrogenase (tetradecanoyl-CoA), EC 1.3.99.3
   FAD + Tetradecanoyl-CoA (n-C14:0CoA) <=> FADH2 + Trans-Tetradec-2-enoyl-CoA  (cytosol)
   Genes: WP_068308716.1 or WP_068309415.1 or WP_068312319.1

10. 3-cis-2-trans-enoyl-CoA isomerase, EC 5.3.3.8
   Tetradecenoyl-CoA (n-C14:1CoA) <=> Trans-Tetradec-2-enoyl-CoA  (cytosol)
   Genes: WP_068309997.1 or WP_068311850.1 or WP_068311944.1 or WP_068314214.1 or WP_068315121.1 or WP_068317741.1

11. 3-hydroxyacyl-CoA dehydratase (3-hydroxytetradecanoyl-CoA), EC 4.2.1.74
   (S)-3-Hydroxytetradecanoyl-CoA <=> H2O + Trans-Tetradec-2-enoyl-CoA  (cytosol)
   Genes: WP_068307181.1 or WP_068309997.1 or WP_068311944.1 or WP_068314214.1 or WP_068315121.1 or WP_068317741.1

12. Acyl-CoA dehydrogenase (octadecanoyl-CoA)
   FAD + Stearoyl-CoA (n-C18:0CoA) <=> FADH2 + Trans-Octadec-2-enoyl-CoA  (cytosol)
   Genes: WP_068308716.1 or WP_068309415.1 or WP_068312319.1

13. 3-cis-2-trans-enoyl-CoA isomerase, EC 5.3.3.8
   Octadecenoyl-CoA (n-C18:1CoA) <=> Trans-Octadec-2-enoyl-CoA  (cytosol)
   Genes: WP_068309997.1 or WP_068311850.1 or WP_068311944.1 or WP_068314214.1 or WP_068315121.1 or WP_068317741.1

14. 3-hydroxyacyl-CoA dehydratase (3-hydroxyoctadecanoyl-CoA), EC 4.2.1.134
   (S)-3-Hydroxyoctadecanoyl-CoA <=> H2O + Trans-Octadec-2-enoyl-CoA  (cytosol)
   Genes: WP_068309997.1 or WP_068311944.1 or WP_068314214.1 or WP_068315121.1 or WP_068317741.1

15. 3-cis-2-trans-enoyl-CoA isomerase, EC 5.3.3.8
   Hexadecenoyl-CoA (n-C16:1CoA) <=> Trans-Hexadec-2-enoyl-CoA  (cytosol)
   Genes: WP_068309997.1 or WP_068311850.1 or WP_068311944.1 or WP_068314214.1 or WP_068315121.1 or WP_068317741.1

16. Acyl-CoA dehydrogenase (hexadecanoyl-CoA), EC 1.3.99.3
   FAD + Palmitoyl-CoA (n-C16:0CoA) <=> FADH2 + Trans-Hexadec-2-enoyl-CoA  (cytosol)
   Genes: WP_068308716.1 or WP_068309415.1 or WP_068312319.1

17. 3-hydroxyacyl-CoA dehydratase (3-hydroxyhexadecanoyl-CoA), EC 4.2.1.74
   (S)-3-Hydroxyhexadecanoyl-CoA <=> H2O + Trans-Hexadec-2-enoyl-CoA  (cytosol)
   Genes: WP_068307181.1 or WP_068309997.1 or WP_068311944.1 or WP_068314214.1 or WP_068315121.1 or WP_068317741.1

18. Acetyl-CoA C-acetyltransferase, EC 2.3.1.9
   2 Acetyl-CoA <=> Acetoacetyl-CoA + CoA  (cytosol)
   Genes: WP_068307622.1 or WP_068312328.1 or WP_068312928.1 or WP_068315385.1

19. 3-hydroxyacyl-CoA dehydrogenase (acetoacetyl-CoA), EC 1.1.1.35
   Acetoacetyl-CoA + H+ + NADH <=> (S)-3-Hydroxybutanoyl-CoA + NAD+  (cytosol)
   Genes: WP_068310713.1 or WP_068314148.1 or WP_068315121.1

20. 3-hydroxyacyl-CoA dehydrogenase (acetoacetyl-CoA), EC 1.1.1.35
   (S)-3-Hydroxybutanoyl-CoA + NAD+ => Acetoacetyl-CoA + H+ + NADH  (cytosol)
   Genes: WP_068309998.1 or WP_068311850.1 or WP_068315121.1

21. 3-ketoacyl-CoA thiolase, EC 2.3.1.9
   Acetoacetyl-CoA + CoA => 2 Acetyl-CoA  (cytosol)
   Genes: WP_068312069.1

22. Acetyl-CoA C-acyltransferase (butanoyl-CoA) (r), EC 2.3.1.9
   Acetyl-CoA + Butanoyl-CoA <=> 3-Oxohexanoyl-CoA + CoA  (cytosol)
   Genes: WP_068307622.1 or WP_068312328.1 or WP_068312928.1

23. 3-hydroxyacyl-CoA dehydrogenase (3-oxohexanoyl-CoA), EC 1.1.1.35
   3-Oxohexanoyl-CoA + H+ + NADH <=> (S)-3-Hydroxyhexanoyl-CoA + NAD+  (cytosol)
   Genes: WP_068310713.1 or WP_068314148.1 or WP_068315121.1

24. 3-hydroxyacyl-CoA dehydrogenase (3-oxohexanoyl-CoA), EC 1.1.1.35
   (S)-3-Hydroxyhexanoyl-CoA + NAD+ => 3-Oxohexanoyl-CoA + H+ + NADH  (cytosol)
   Genes: WP_068309998.1 or WP_068311850.1 or WP_068315121.1

25. Acetyl-CoA C-acyltransferase (hexanoyl-CoA) (r), EC 2.3.1.9
   Acetyl-CoA + Hexanoyl-CoA (n-C6:0CoA) <=> 3-Oxooctanoyl-CoA + CoA  (cytosol)
   Genes: WP_068307622.1 or WP_068312328.1

26. 3-hydroxyacyl-CoA dehydrogenase (3-oxooctanoyl-CoA), EC 1.1.1.35
   3-Oxooctanoyl-CoA + H+ + NADH <=> (S)-3-Hydroxyoctanoyl-CoA + NAD+  (cytosol)
   Genes: WP_068310713.1 or WP_068314148.1 or WP_068315121.1

27. 3-hydroxyacyl-CoA dehydrogenase (3-oxooctanoyl-CoA), EC 1.1.1.35
   (S)-3-Hydroxyoctanoyl-CoA + NAD+ => 3-Oxooctanoyl-CoA + H+ + NADH  (cytosol)
   Genes: WP_068309998.1 or WP_068311850.1 or WP_068315121.1

28. Acetyl-CoA C-acyltransferase (octanoyl-CoA) (r), EC 2.3.1.9
   Acetyl-CoA + Octanoyl-CoA (n-C8:0CoA) <=> 3-Oxodecanoyl-CoA + CoA  (cytosol)
   Genes: WP_068307622.1 or WP_068312328.1

29. 3-hydroxyacyl-CoA dehydrogenase (3-oxodecanoyl-CoA), EC 1.1.1.35
   3-Oxodecanoyl-CoA + H+ + NADH <=> (S)-3-Hydroxydecanoyl-CoA + NAD+  (cytosol)
   Genes: WP_068310713.1 or WP_068314148.1 or WP_068315121.1

30. 3-hydroxyacyl-CoA dehydratase (3-hydroxydecanoyl-CoA), EC 4.2.1.74
   (S)-3-Hydroxydecanoyl-CoA <=> Trans-Dec-2-enoyl-CoA + H2O  (cytosol)
   Genes: WP_068307181.1 or WP_068309997.1 or WP_068311944.1 or WP_068314214.1 or WP_068315121.1 or WP_068317741.1

31. Acyl-CoA dehydrogenase (decanoyl-CoA), EC 1.3.99.3
   Decanoyl-CoA (n-C10:0CoA) + FAD <=> Trans-Dec-2-enoyl-CoA + FADH2  (cytosol)
   Genes: WP_068308716.1 or WP_068309415.1 or WP_068312319.1

32. 3-hydroxyacyl-CoA dehydrogenase (3-oxodecanoyl-CoA), EC 1.1.1.35
   (S)-3-Hydroxydecanoyl-CoA + NAD+ => 3-Oxodecanoyl-CoA + H+ + NADH  (cytosol)
   Genes: WP_068309998.1 or WP_068311850.1 or WP_068315121.1

33. Acetyl-CoA C-acyltransferase (dodecanoyl-CoA) (r), EC 2.3.1.9
   Acetyl-CoA + Dodecanoyl-CoA (n-C12:0CoA) <=> 3-Oxotetradecanoyl-CoA + CoA  (cytosol)
   Genes: WP_068307622.1 or WP_068312328.1

34. 3-hydroxyacyl-CoA dehydrogenase (3-oxotetradecanoyl-CoA), EC 1.1.1.35
   3-Oxotetradecanoyl-CoA + H+ + NADH <=> (S)-3-Hydroxytetradecanoyl-CoA + NAD+  (cytosol)
   Genes: WP_068310713.1 or WP_068314148.1 or WP_068315121.1

35. 3-hydroxyacyl-CoA dehydrogenase (3-oxotetradecanoyl-CoA), EC 1.1.1.35
   (S)-3-Hydroxytetradecanoyl-CoA + NAD+ => 3-Oxotetradecanoyl-CoA + H+ + NADH  (cytosol)
   Genes: WP_068309998.1 or WP_068311850.1 or WP_068315121.1

36. Acetyl-CoA C-acyltransferase (tetradecanoyl-CoA) (r), EC 2.3.1.9
   Acetyl-CoA + Tetradecanoyl-CoA (n-C14:0CoA) <=> 3-Oxohexadecanoyl-CoA + CoA  (cytosol)
   Genes: WP_068307622.1 or WP_068312328.1

37. 3-hydroxyacyl-CoA dehydrogenase (3-oxohexadecanoyl-CoA), EC 1.1.1.35
   3-Oxohexadecanoyl-CoA + H+ + NADH <=> (S)-3-Hydroxyhexadecanoyl-CoA + NAD+  (cytosol)
   Genes: WP_068310713.1 or WP_068314148.1 or WP_068315121.1

38. 3-hydroxyacyl-CoA dehydrogenase (3-oxohexadecanoyl-CoA), EC 1.1.1.35
   (S)-3-Hydroxyhexadecanoyl-CoA + NAD+ => 3-Oxohexadecanoyl-CoA + H+ + NADH  (cytosol)
   Genes: WP_068309998.1 or WP_068311850.1 or WP_068315121.1

39. Acetyl-CoA acyltransferase (hexadecanoyl-CoA), (r)
   3-Oxooctadecanoyl-CoA + CoA <=> Acetyl-CoA + Palmitoyl-CoA (n-C16:0CoA)  (cytosol)
   Genes: WP_068307622.1 or WP_068312328.1

40. Acetyl-CoA carboxylase, EC 6.4.1.2
   Acetyl-CoA + ATP + Bicarbonate => ADP + H+ + Malonyl-CoA + Phosphate  (cytosol)
   Genes: WP_068312897.1 and WP_068314592.1 and WP_068314596.1 and WP_068315625.1

41. Malonyl-CoA-ACP transacylase, EC 2.3.1.86
   Acyl carrier protein + Malonyl-CoA <=> CoA + Malonyl-[acyl-carrier protein]  (cytosol)
   Genes: WP_068309746.1 or (WP_068309229.1 and WP_068309746.1)

42. Fatty acid biosynthesis (n-C12:0)
   Acetoacetyl-ACP + 14 H+ + 4 Malonyl-[acyl-carrier protein] + 10 NADPH => 4 Acyl carrier protein + 4 CO2 + Dodecanoyl-ACP (n-C12:0ACP) + 5 H2O + 10 NADP+  (cytosol)
   Genes: (WP_068309227.1 and WP_068309258.1 and WP_068310103.1 and WP_068314899.1) or (WP_068309227.1 and WP_068309258.1 and WP_068314899.1 and WP_068314902.1) or (WP_068309227.1 and WP_068310103.1 and WP_068314899.1 and WP_068314905.1) or (WP_068309227.1 and WP_068314899.1 and WP_068314902.1 and WP_068314905.1)

43. Acetyl-CoA ACP transacylase, EC 2.3.1.86
   Acyl carrier protein + Acetyl-CoA <=> Acetyl-ACP + CoA  (cytosol)
   Genes: WP_068309342.1 or WP_068310103.1 or WP_068314902.1 or (WP_068309229.1 and WP_068309342.1)

44. Beta-ketoacyl-ACP synthase, EC 2.3.1.86
   Acetyl-ACP + H+ + Malonyl-[acyl-carrier protein] => Acyl carrier protein + Acetoacetyl-ACP + CO2  (cytosol)
   Genes: WP_068309342.1 or WP_068309734.1 or WP_068310103.1 or WP_068314902.1 or (WP_068309342.1 and WP_068309734.1)

45. Fatty acid biosynthesis (n-C14:0)
   Acetoacetyl-ACP + 17 H+ + 5 Malonyl-[acyl-carrier protein] + 12 NADPH => 5 Acyl carrier protein + 5 CO2 + 6 H2O + Myristoyl-ACP (n-C14:0ACP) + 12 NADP+  (cytosol)
   Genes: (WP_068309227.1 and WP_068309258.1 and WP_068310103.1 and WP_068314899.1) or (WP_068309227.1 and WP_068309258.1 and WP_068314899.1 and WP_068314902.1) or (WP_068309227.1 and WP_068310103.1 and WP_068314899.1 and WP_068314905.1) or (WP_068309227.1 and WP_068314899.1 and WP_068314902.1 and WP_068314905.1)

46. Fatty acid biosynthesis (n-C14:1)
   Acetoacetyl-ACP + 16 H+ + 5 Malonyl-[acyl-carrier protein] + 11 NADPH => 5 Acyl carrier protein + 5 CO2 + 6 H2O + 11 NADP+ + Cis-tetradec-7-enoyl-[acyl-carrier protein] (n-C14:1)  (cytosol)
   Genes: WP_068309227.1 and WP_068309258.1 and WP_068314899.1 and WP_068314902.1 and WP_068314905.1

47. Fatty acid biosynthesis (n-C16:0)
   Acetoacetyl-ACP + 20 H+ + 6 Malonyl-[acyl-carrier protein] + 14 NADPH => 6 Acyl carrier protein + 6 CO2 + 7 H2O + 14 NADP+ + Palmitoyl-ACP (n-C16:0ACP)  (cytosol)
   Genes: (WP_068309227.1 and WP_068309258.1 and WP_068310103.1 and WP_068314899.1) or (WP_068309227.1 and WP_068309258.1 and WP_068314899.1 and WP_068314902.1) or (WP_068309227.1 and WP_068310103.1 and WP_068314899.1 and WP_068314905.1) or (WP_068309227.1 and WP_068314899.1 and WP_068314902.1 and WP_068314905.1)

48. Fatty acid biosynthesis (n-C16:1)
   Acetoacetyl-ACP + 19 H+ + 6 Malonyl-[acyl-carrier protein] + 13 NADPH => 6 Acyl carrier protein + 6 CO2 + 7 H2O + Cis-hexadec-9-enoyl-[acyl-carrier protein] (n-C16:1) + 13 NADP+  (cytosol)
   Genes: WP_068309227.1 and WP_068309258.1 and WP_068314899.1 and WP_068314902.1 and WP_068314905.1

49. Fatty acid biosynthesis (n-C18:1)
   Acetoacetyl-ACP + 22 H+ + 7 Malonyl-[acyl-carrier protein] + 15 NADPH => 7 Acyl carrier protein + 7 CO2 + 8 H2O + 15 NADP+ + Cis-octadec-11-enoyl-[acyl-carrier protein] (n-C18:1)  (cytosol)
   Genes: WP_068309227.1 and WP_068309258.1 and WP_068310103.1 and WP_068314899.1 and WP_068314902.1 and WP_068314905.1

50. 3-hydroxy-myristoyl-ACP synthesis
   Dodecanoyl-ACP (n-C12:0ACP) + 2 H+ + Malonyl-[acyl-carrier protein] + NADPH => (R)-3-Hydroxytetradecanoyl-[acyl-carrier protein] + Acyl carrier protein + CO2 + NADP+  (cytosol)
   Genes: (WP_068309227.1 and WP_068310103.1) or (WP_068309227.1 and WP_068314902.1) or (WP_068307319.1 and WP_068309342.1 and WP_068309734.1) or (WP_068309342.1 and WP_068309734.1 and WP_068312923.1)

51. Beta-ketoacyl-ACP synthase (2), EC 2.3.1.180
   Acetyl-CoA + H+ + Malonyl-[acyl-carrier protein] => Acetoacetyl-ACP + CO2 + CoA  (cytosol)
   Genes: WP_068309342.1 or WP_068310103.1 or (WP_068309342.1 and WP_068309734.1)

52. Malonyl-ACP decarboxylase, EC 4.1.1.87
   H+ + Malonyl-[acyl-carrier protein] => Acetyl-ACP + CO2  (cytosol)
   Genes: WP_068309342.1 or WP_068309734.1 or WP_068310103.1 or WP_068314902.1

53. Acetyl-CoA C-acyltransferase (decanoyl-CoA) (r), EC 2.3.1.9
   3-Oxododecanoyl-CoA + CoA => Acetyl-CoA + Decanoyl-CoA (n-C10:0CoA)  (cytosol)
   Genes: WP_068307622.1 or WP_068312328.1

54. 3-hydroxyacyl-CoA dehydrogenase (3-oxododecanoyl-CoA), EC 1.1.1.35
   3-Oxododecanoyl-CoA + H+ + NADH <=> (S)-3-Hydroxydodecanoyl-CoA + NAD+  (cytosol)
   Genes: WP_068310713.1 or WP_068314148.1 or WP_068315121.1

55. 3-hydroxyacyl-CoA dehydrogenase (3-oxododecanoyl-CoA), EC 1.1.1.35
   (S)-3-Hydroxydodecanoyl-CoA + NAD+ => 3-Oxododecanoyl-CoA + H+ + NADH  (cytosol)
   Genes: WP_068309998.1 or WP_068311850.1 or WP_068315121.1

56. 3-hydroxyacyl-CoA dehydrogenase (3-oxooctadecanoyl-CoA), peroxisomal, EC 1.1.1.35
   3-Oxooctadecanoyl-CoA + H+ + NADH <=> (S)-3-Hydroxyoctadecanoyl-CoA + NAD+  (cytosol)
   Genes: WP_068310713.1 or WP_068314148.1 or WP_068315121.1

57. 3-hydroxyacyl-CoA dehydrogenase (3-oxooctadecanoyl-CoA), EC 1.1.1.35
   (S)-3-Hydroxyoctadecanoyl-CoA + NAD+ => 3-Oxooctadecanoyl-CoA + H+ + NADH  (cytosol)
   Genes: WP_068311850.1 or WP_068315121.1

Genes: WP_068307622.1, WP_068312328.1, WP_068312928.1, WP_068315385.1, WP_068312897.1, WP_068314592.1, WP_068314596.1, WP_068315625.1, WP_068308716.1, WP_068309415.1, WP_068312319.1, WP_068309342.1, WP_068310103.1, WP_068314902.1, WP_068309229.1, WP_068309227.1, WP_068309258.1, WP_068314899.1, WP_068314905.1, WP_068309997.1, WP_068311850.1, WP_068311944.1, WP_068314214.1, WP_068315121.1, WP_068317741.1, WP_068307181.1, WP_068310713.1, WP_068314148.1, WP_068309998.1, WP_068309734.1, WP_068307319.1, WP_068312923.1, WP_068312069.1, WP_068309746.1

Subsystem: Membrane Lipid Metabolism